Protein lipoylation via endogenous pathway in Chryseobacterium bernardetii

Class: Protein modification. Proteins placed by automatic annotation (unreviewed entries).

Sub-pathway: protein N(6)-(lipoyl)lysine from octanoyl-[acyl-carrier-protein]
Step 1 of 2: lipoyl(octanoyl) transferase (EC 2.3.1.181). Genes: lipB (EG339_14140, A0A3G6TG63)
  octanoyl-[ACP] + L-lysyl-[protein] = N(6)-octanoyl-L-lysyl-[protein] + holo-[ACP] + H(+) [RHEA:17665]
Step 2 of 2: lipoyl synthase (EC 2.8.1.8). Genes: lipA (EG339_12635, A0A3G6U2T1)
  [[Fe-S] cluster scaffold protein carrying a second [4Fe-4S](2+) cluster] + N(6)-octanoyl-L-lysyl-[protein] + 2 oxidized [2Fe-2S]-[ferredoxin] + 2 S-adenosyl-L-methionine + 4 H(+) = [[Fe-S] cluster scaffold protein] + N(6)-[(R)-dihydrolipoyl]-L-lysyl-[protein] + 4 Fe(3+) + 2 hydrogen sulfide + 2 5'-deoxyadenosine + 2 L-methionine + 2 reduced [2Fe-2S]-[ferredoxin] [RHEA:16585]
